Malonyl-CoA biosynthesis in Rhodoplanes roseus

Class: Lipid metabolism. Proteins placed by automatic annotation (unreviewed entries).

Sub-pathway: malonyl-CoA from acetyl-CoA
Step 1 of 1: biotin carboxylase (EC 6.3.4.14). Genes: accC (CH341_22130, A0A327KSA8)
  N(6)-biotinyl-L-lysyl-[protein] + hydrogencarbonate + ATP = N(6)-carboxybiotinyl-L-lysyl-[protein] + ADP + phosphate + H(+) [RHEA:13501]
Step 1 of 1: acetyl-CoA carboxytransferase (EC 2.1.3.15). Genes: accA (CH341_26080, A0A327KPR4), accD (CH341_15305, A0A327L072)
  N(6)-carboxybiotinyl-L-lysyl-[protein] + acetyl-CoA = N(6)-biotinyl-L-lysyl-[protein] + malonyl-CoA [RHEA:54728]
